Organism: Vibrio superstes NBRC 103154. Proteins placed by automatic annotation (unreviewed entries).

Sub-pathway: 2-amino-4-hydroxy-6-hydroxymethyl-7,8-dihydropteridine diphosphate from 7,8-dihydroneopterin triphosphate
Step 3 of 4: dihydroneopterin aldolase (EC 4.1.2.25); 7,8-dihydroneopterin epimerase (EC 5.1.99.8). Genes: VSU01S_06040 (A0A511QM10)
  7,8-dihydroneopterin = 6-hydroxymethyl-7,8-dihydropterin + glycolaldehyde [RHEA:10540]
  7,8-dihydroneopterin = 7,8-dihydromonapterin [RHEA:45328]

Sub-pathway: 7,8-dihydrofolate from 2-amino-4-hydroxy-6-hydroxymethyl-7,8-dihydropteridine diphosphate and 4-aminobenzoate
Step 1 of 2: dihydropteroate synthase (EC 2.5.1.15). Genes: VSU01S_10660 (A0A511QNC4)
  (7,8-dihydropterin-6-yl)methyl diphosphate + 4-aminobenzoate = 7,8-dihydropteroate + diphosphate [RHEA:19949]
Step 2 of 2: tetrahydrofolate synthase (EC 6.3.2.17); dihydrofolate synthase (EC 6.3.2.12). Genes: VSU01S_22530 (A0A511QRN4)
  (6S)-5,6,7,8-tetrahydrofolyl-(gamma-L-Glu)(n) + L-glutamate + ATP = (6S)-5,6,7,8-tetrahydrofolyl-(gamma-L-Glu)(n+1) + ADP + phosphate + H(+) [RHEA:10580]
  7,8-dihydropteroate + L-glutamate + ATP = 7,8-dihydrofolate + ADP + phosphate + H(+) [RHEA:23584]
  10-formyltetrahydrofolyl-(gamma-L-Glu)(n) + L-glutamate + ATP = 10-formyltetrahydrofolyl-(gamma-L-Glu)(n+1) + ADP + phosphate + H(+) [RHEA:51904]
  (6R)-5,10-methylenetetrahydrofolyl-(gamma-L-Glu)(n) + L-glutamate + ATP = (6R)-5,10-methylenetetrahydrofolyl-(gamma-L-Glu)(n+1) + ADP + phosphate + H(+) [RHEA:51912]

Sub-pathway: 5,6,7,8-tetrahydrofolate from 7,8-dihydrofolate
Step 1 of 1: dihydrofolate reductase (EC 1.5.1.3). Genes: VSU01S_05440 (A0A511QLV6)
  (6S)-5,6,7,8-tetrahydrofolate + NADP(+) = 7,8-dihydrofolate + NADPH + H(+) [RHEA:15009]

Not placed at a step:
Other members. Genes: VSU01S_06050 (A0A511QM07), VSU01S_33340 (A0A511QUQ2)

Pathway: tetrahydrofolate biosynthesis (cofactor biosynthesis) in Vibrio superstes NBRC 103154.
